MapMan bin: Photosynthesis > photophosphorylation > photosystem II > assembly > assembly factor (LPA3)
Species: Chara braunii
Database: MapMan bin assignment (PLAZA 5.0)
Identifier: 1.1.1.3.3
Parent bin: Photosynthesis > photophosphorylation > photosystem II > assembly

Genes assigned to this bin (2):
- CBR_g50568
- CBR_g50572
